EMBL GEMs Mycobacterium haemophilum DSM 44634 ATCC 29548: Histidine metabolism
Organism: Mycobacterium haemophilum DSM 44634 ATCC 29548
10 reactions and 13 genes.
The model file names no subsystems; reactions are grouped by the subsystem or pathway that their identifiers have in BiGG, VMH, KEGG or MetaCyc, so a group may be only a fragment of its pathway.

reaction | equation | compartment | EC | gene rule | PMID
Phosphoribosylpyrophosphate synthetase | ATP + Alpha-D-Ribose 5-phosphate <=> AMP + H+ + 5-Phospho-alpha-D-ribose 1-diphosphate | cytosol | 2.7.6.1 | WP_054879480.1 | -
ATP phosphoribosyltransferase | ATP + 5-Phospho-alpha-D-ribose 1-diphosphate => Diphosphate + 1-(5-Phosphoribosyl)-ATP | cytosol | 2.4.2.17 | WP_047316450.1 | -
Phosphoribosyl-ATP pyrophosphatase | H2O + 1-(5-Phosphoribosyl)-ATP => H+ + Diphosphate + 1-(5-Phosphoribosyl)-AMP | cytosol | 3.6.1.31 | WP_054879864.1 | -
Phosphoribosyl-AMP cyclohydrolase | H2O + 1-(5-Phosphoribosyl)-AMP => 1-(5-Phosphoribosyl)-5-[(5-phosphoribosylamino)methylideneamino]imidazole-4-carboxamide | cytosol | 3.5.4.19 | WP_047313922.1 | -
1-(5-phosphoribosyl)-5-[(5-phosphoribosylamino)methylideneamino)imidazole-4-carboxamide isomerase | 1-(5-Phosphoribosyl)-5-[(5-phosphoribosylamino)methylideneamino]imidazole-4-carboxamide <=> 5-[(5-phospho-1-deoxyribulos-1-ylamino)methylideneamino]-1-(5-phosphoribosyl)imidazole-4-carboxamide | cytosol | 5.3.1.16 | WP_054880989.1 | -
Imidazole-glycerol-3-phosphate synthase | L-Glutamine + 5-[(5-phospho-1-deoxyribulos-1-ylamino)methylideneamino]-1-(5-phosphoribosyl)imidazole-4-carboxamide => 5-Amino-1-(5-Phospho-D-ribosyl)imidazole-4-carboxamide + D-erythro-1-(Imidazol-4-yl)glycerol 3-phosphate + L-Glutamate + H+ | cytosol | 4.1.3.- | WP_054880075.1 | -
Imidazoleglycerol-phosphate dehydratase | D-erythro-1-(Imidazol-4-yl)glycerol 3-phosphate => H2O + 3-(Imidazol-4-yl)-2-oxopropyl phosphate | cytosol | 4.2.1.19 | WP_047313917.1 | -
Histidinol-phosphate transaminase | L-Glutamate + 3-(Imidazol-4-yl)-2-oxopropyl phosphate => 2-Oxoglutarate + L-Histidinol phosphate | cytosol | 2.6.1.9 | WP_047313916.1 or WP_054879118.1 or WP_054879805.1 or WP_054880334.1 | -
Histidinol-phosphatase | H2O + L-Histidinol phosphate => L-Histidinol + Phosphate | cytosol | 3.1.3.15 | WP_054880431.1 | -
Histidinol dehydrogenase | H2O + L-Histidinol + 2 NAD+ => 3 H+ + L-Histidine + 2 NADH | cytosol | 1.1.1.23 | WP_047313915.1 | -